Pathway: Streptomycin biosynthesis - Aminithiophilus ramosus
KEGG pathway aram00521
Organism: Aminithiophilus ramosus (Prokaryotes > Bacteria > Synergistota > Aminithiophilus)
Derived from the reference map by orthology, which does not show that the pathway is active here.
Class: Metabolism > Biosynthesis of other secondary metabolites

Streptomycin is an aminocyclitol-aminoglycoside antibiotic produced by Streptomyces griseus. Streptomycin consists of aminocyclitol (streptidine), 6-deoxyhexose (streptose), and N-methyl-L-glucosamine moieties, which are formed by independent biosynthetic pathways. All of the moieties are derived from D-glucose. The streptidine moiety is synthesized via myo-inositol, which is then oxidized at C-1 and transaminated to give scyllo-inosamine. After phosphorylation, the compound is transamidinated by arginine. The same procedure is repeated at the C-3 position. The streptose moiety is made from D-glucose via a dTDP-glucose pathway. The exact biosynthetic route for the N-methyl-L-glucosamine moiety is unknown, though the biosynthetic gene cluster have been proposed.

dTDP-L-Rha biosynthesis, Glc-1P => dTDP-L-Rha (module M00793, partly present)
Step 1: D-Glucose 1-phosphate => dTDP-glucose. dTTP + D-Glucose 1-phosphate <=> Diphosphate + dTDP-glucose (R02328, EC 2.7.7.24). Catalysed by glucose-1-phosphate thymidylyltransferase: KAR29_11250.
Step 2: dTDP-glucose => dTDP-4-oxo-6-deoxy-D-glucose. dTDP-glucose <=> dTDP-4-oxo-6-deoxy-D-glucose + H2O (R06513, EC 4.2.1.46). Catalysed by dTDP-glucose 4,6-dehydratase: rfbB (KAR29_11235), KAR29_06060.
Step 3: dTDP-4-oxo-6-deoxy-D-glucose => dTDP-4-dehydro-beta-L-rhamnose. Reaction R06514. No gene is listed for this step.
Step 4: dTDP-4-dehydro-beta-L-rhamnose => dTDP-L-rhamnose. Reaction R02777. No gene is listed for this step.

Further reactions
- D-Glucose 1-phosphate <=> D-Glucose 6-phosphate (R08639, EC 5.4.2.2). Catalysed by phosphomannomutase / phosphoglucomutase: KAR29_11630.
- D-Glucose => D-Glucose 6-phosphate. ATP + D-Glucose <=> ADP + D-Glucose 6-phosphate (R00299, EC 2.7.1.2). Catalysed by glucokinase: KAR29_00075.

Compounds on the reference map, across all species
D-Glucose; D-Glucose 6-phosphate; D-Glucose 1-phosphate; myo-Inositol; Streptomycin; dTDP-4-dehydro-beta-L-rhamnose; 2,4,6/3,5-Pentahydroxycyclohexanone; dTDP-glucose; Streptidine 6-phosphate; Streptomycin 6-phosphate; 1-Amino-1-deoxy-scyllo-inositol; Dihydrostreptomycin 6-phosphate; 1-Amino-1-deoxy-scyllo-inositol 4-phosphate; 1-Guanidino-1-deoxy-scyllo-inositol 4-phosphate; 1D-1-Guanidino-3-amino-1,3-dideoxy-scyllo-inositol; dTDP-L-rhamnose; dTDP-L-dihydrostreptose; 1D-myo-Inositol 3-phosphate; 1-Guanidino-1-deoxy-scyllo-inositol; 1D-1-Guanidino-1-deoxy-3-dehydro-scyllo-inositol; O-(1->4)-alpha-L-Dihydrostreptosyl-streptidine 6-phosphate; NDP-N-methyl-L-glucosamine; N1-Amidinostreptamine 6-phosphate; dTDP-4-oxo-6-deoxy-D-glucose

Related pathways
- Polyketide sugar unit biosynthesis
